Organism: Enterococcus asini ATCC 700915. Proteins placed by automatic annotation (unreviewed entries).

Sub-pathway: (R,R)-butane-2,3-diol from pyruvate
Step 2 of 3: acetolactate decarboxylase (EC 4.1.1.5). Genes: UAS_01252 (R2S1T7)
  (2S)-2-acetolactate + H(+) = (R)-acetoin + CO2 [RHEA:21580]

Pathway: (R,R)-butane-2,3-diol biosynthesis (polyol metabolism) in Enterococcus asini ATCC 700915.
